# Protein biosynthesis > translation initiation > Pre-Initiation Complex (PIC) module > eIF3 mRNA-to-PIC binding complex > component eIF3b

Organism: Lonicera japonica
Source: MapMan bin assignment (PLAZA 5.0)

Genes assigned to this bin (1):
- Lj9A548G53

Identifier: 17.4.1.3.2
Parent bin: Protein biosynthesis > translation initiation > Pre-Initiation Complex (PIC) module > eIF3 mRNA-to-PIC binding complex
